MapMan bin: RNA biosynthesis > organelle machinery > transcriptional regulation > transcription factor (mTERF)
Species: Digitaria exilis
Database: MapMan bin assignment (PLAZA 5.0)
Identifier: 15.6.2.2
Parent bin: RNA biosynthesis > organelle machinery > transcriptional regulation

Genes assigned to this bin (60):
- Dexi4B01G0009050
- Dexi4A01G0008950
- Dexi4B01G0009280
- Dexi9B01G0019310
- Dexi4B01G0009260
- Dexi1B01G0018340
- Dexi2A01G0033400
- Dexi2A01G0002610
- Dexi4B01G0009240
- Dexi6B01G0010370
- Dexi1A01G0019680
- Dexi4A01G0008600
- Dexi2B01G0002430
- Dexi9A01G0001750
- Dexi3B01G0024580
- Dexi4B01G0009250
- Dexi4B01G0009180
- Dexi1B01G0017070
- Dexi4B01G0009030
- Dexi4A01G0006790
- Dexi9B01G0001680
- Dexi4B01G0008970
- Dexi1B01G0028310
- Dexi2A01G0031420
- Dexi3B01G0031430
- Dexi2A01G0033390
- Dexi6B01G0010300
- Dexi2A01G0033430
- Dexi4A01G0008620
- Dexi4B01G0009290
- Dexi9A01G0006210
- Dexi1B01G0026450
- Dexi1A01G0029020
- Dexi9B01G0005920
- DexiUA01G0003080
- DexiUA01G0003100
- Dexi2B01G0024660
- Dexi4A01G0008910
- Dexi1A01G0029030
- Dexi9B01G0033820
- Dexi3B01G0027730
- Dexi2B01G0032200
- DexiUA01G0002990
- Dexi2A01G0026030
- Dexi2B01G0032180
- Dexi9A01G0019720
- Dexi1A01G0018160
- Dexi4A01G0008930
- Dexi6A01G0012150
- Dexi3B01G0031050
- Dexi4A01G0008850
- Dexi2A01G0033420
- Dexi4B01G0022330
- Dexi4A01G0008660
- Dexi2B01G0030310
- Dexi4A01G0008890
- Dexi2B01G0032190
- Dexi3A01G0020290
- Dexi4B01G0009220
- Dexi1B01G0026430
